EMBL GEMs Thermodesulfovibrio thiophilus DSM 17215: Murein Biosynthesis
Organism: Thermodesulfovibrio thiophilus DSM 17215
9 reactions and 5 genes.
The model file names no subsystems; reactions are grouped by the subsystem or pathway that their identifiers have in BiGG, VMH, KEGG or MetaCyc, so a group may be only a fragment of its pathway.

- H2O + Two linked disacharide pentapeptide and tripeptide murein units (uncrosslinked, middle of chain) → D-Alanine + Two linked disacharide tetrapeptide and tripeptide murein units (uncrosslinked, middle of chain) in the periplasm. Murein D,D-carboxypeptidase (murein5p3p) (periplasm) (EC 3.4.16.4), no gene assigned.
- 2 Undecaprenyl-diphospho-N-acetylmuramoyl-(N-acetylglucosamine)-L-ala-D-glu-meso-2,6-diaminopimeloyl-D-ala-D-ala [cytosol] → 2 H+ [cytosol] + 2 Undecaprenyl diphosphate [cytosol] + Two linked disacharide pentapeptide murein units (uncrosslinked, middle of chain) [periplasm]. Murein polymerizing transglycosylase, encoded by WP_051179005.1 or WP_051179055.1 or WP_051179196.1.
- Two linked disacharide pentapeptide murein units (uncrosslinked, middle of chain) → D-Alanine + Two disacharide linked murein units, pentapeptide crosslinked tetrapeptide (A2pm->D-ala) (middle of chain) in the periplasm. Murein crosslinking transpeptidase 1A:(A2pm->D-ala) (periplasm), encoded by WP_051178910.1.
- H2O + Two disacharide linked murein units, pentapeptide crosslinked tetrapeptide (A2pm->D-ala) (middle of chain) → D-Alanyl-D-alanine + Two disacharide linked murein units, tripeptide crosslinked tetrapeptide (A2pm->D-ala) (middle of chain) in the periplasm. Murein L,D-carboxypeptidase (murein5px4p) (periplasm) (EC 3.4.17.13), no gene assigned.
- Two linked disacharide pentapeptide murein units (uncrosslinked, middle of chain) → D-Alanyl-D-alanine + Two disacharide linked murein units, pentapeptide corsslinked tripeptide (A2pm->A2pm) (middle of chain) in the periplasm. Murein crosslinking transpeptidase 1B:(A2pm->A2pm) (periplasm), encoded by WP_051178910.1.
- H2O + Two disacharide linked murein units, pentapeptide corsslinked tripeptide (A2pm->A2pm) (middle of chain) → D-Alanyl-D-alanine + Two disacharide linked murein units, tripeptide crosslinked tripeptide (A2pm->A2pm) (middle of chain) in the periplasm. Murein L,D-carboxypeptidase (murein5px3p) (periplasm) (EC 3.4.17.13), no gene assigned.
- Undecaprenyl-diphospho-N-acetylmuramoyl-(N-acetylglucosamine)-L-ala-D-glu-meso-2,6-diaminopimeloyl-D-ala-D-ala [cytosol] + Two linked disacharide pentapeptide murein units (uncrosslinked, middle of chain) [periplasm] → H+ [cytosol] + Undecaprenyl diphosphate [cytosol] + Three linked disacharide pentapeptide murein units (uncrosslinked, middle of chain) [periplasm]. Murein polymerizing transglycosylase 2 (three linked units), encoded by WP_028844942.1.
- Three linked disacharide pentapeptide murein units (uncrosslinked, middle of chain) → 2 D-Alanine + Three disacharide linked murein units (pentapeptide crosslinked tetrapeptide (A2pm->D-ala) tetrapeptide corsslinked tetrapeptide (A2pm->D-ala)) (middle of chain) in the periplasm. Murein crosslinking transpeptidase 1A:(A2pm->D-ala) (periplasm), encoded by WP_051178910.1.
- H2O + Three disacharide linked murein units (pentapeptide crosslinked tetrapeptide (A2pm->D-ala) tetrapeptide corsslinked tetrapeptide (A2pm->D-ala)) (middle of chain) → D-Alanine + Three disacharide linked murein units (tetrapeptide crosslinked tetrapeptide (A2pm->D-ala) & tetrapeptide corsslinked tetrapeptide (A2pm->D-ala)) (middle of chain) in the periplasm. Murein D,D-carboxypeptidase (murein5px4px4p) (periplasm) (EC 3.4.16.4), no gene assigned.

Genes: WP_051178910.1, WP_051179005.1, WP_051179055.1, WP_051179196.1, WP_028844942.1